L-methionine biosynthesis via de novo pathway in Rhodnius prolixus

Class: Amino-acid biosynthesis. Proteins placed by automatic annotation (unreviewed entries).

Sub-pathway: L-homoserine from L-aspartate
Step 1 of 3: aspartate kinase (EC 2.7.2.4); homoserine dehydrogenase (EC 1.1.1.3). Genes: RPRC012609 (T1I8I7)
  L-aspartate + ATP = 4-phospho-L-aspartate + ADP [RHEA:23776]
  L-homoserine + NADP(+) = L-aspartate 4-semialdehyde + NADPH + H(+) [RHEA:15761]

Not placed at a step:
Other members. Genes: RPRC005781 (T1HP07)
